# alpha-Linolenic acid metabolism - Granulosicoccus antarcticus
KEGG pathway gai00592
Organism: Granulosicoccus antarcticus (Prokaryotes > Bacteria > other Gammaproteobacteria > Granulosicoccus)
Genes are placed on KEGG's reference pathway by orthology. The organism may not use every step.
Class: Metabolism > Lipid metabolism

Reactions:
- 3-Oxo-OPC8-CoA => OPC6-CoA. OPC6-CoA + Acetyl-CoA <=> CoA + 3-Oxo-OPC8-CoA (R07891, EC 2.3.1.16). Catalysed by acetyl-CoA acyltransferase: fadA_1 (IMCC3135_15270), fadA_3 (IMCC3135_31960).
- 3-Oxo-OPC6-CoA => OPC4-CoA. OPC4-CoA + Acetyl-CoA <=> CoA + 3-Oxo-OPC6-CoA (R07895, EC 2.3.1.16). Catalysed by acetyl-CoA acyltransferase: fadA_1, fadA_3.
- 3-Oxo-OPC4-CoA => (+)-7-Isojasmonic acid CoA. (+)-7-Isojasmonic acid CoA + Acetyl-CoA <=> CoA + 3-Oxo-OPC4-CoA (R07899, EC 2.3.1.16). Catalysed by acetyl-CoA acyltransferase: fadA_1, fadA_3.
